L-histidine biosynthesis in Staphylococcus massiliensis S46

Class: Amino-acid biosynthesis. Proteins placed by automatic annotation (unreviewed entries).

Sub-pathway: L-histidine from 5-phospho-alpha-D-ribose 1-diphosphate
Step 1 of 9: ATP phosphoribosyltransferase (EC 2.4.2.17). Genes: hisG (C273_00840, K9ASZ6)
  1-(5-phospho-beta-D-ribosyl)-ATP + diphosphate = 5-phospho-alpha-D-ribose 1-diphosphate + ATP [RHEA:18473]
Step 3 of 9: phosphoribosyl-AMP cyclohydrolase (EC 3.5.4.19); phosphoribosyl-ATP diphosphatase (EC 3.6.1.31). Genes: hisI (C273_00875, K9B9U8)
  1-(5-phospho-beta-D-ribosyl)-5'-AMP + H2O = 1-(5-phospho-beta-D-ribosyl)-5-[(5-phospho-beta-D-ribosylamino)methylideneamino]imidazole-4-carboxamide [RHEA:20049]
  1-(5-phospho-beta-D-ribosyl)-ATP + H2O = 1-(5-phospho-beta-D-ribosyl)-5'-AMP + diphosphate + H(+) [RHEA:22828]
Step 4 of 9: 1-(5-phosphoribosyl)-5-[(5-phosphoribosylamino)methylideneamino]imidazole-4-carboxamide isomerase (EC 5.3.1.16). Genes: hisA (C273_00865, K9AT01)
  1-(5-phospho-beta-D-ribosyl)-5-[(5-phospho-beta-D-ribosylamino)methylideneamino]imidazole-4-carboxamide = 5-[(5-phospho-1-deoxy-D-ribulos-1-ylimino)methylamino]-1-(5-phospho-beta-D-ribosyl)imidazole-4-carboxamide [RHEA:15469]
Step 5 of 9: imidazole glycerol-phosphate synthase (EC 4.3.2.10). Genes: hisF (C273_00870, K9ATA4)
  5-[(5-phospho-1-deoxy-D-ribulos-1-ylimino)methylamino]-1-(5-phospho-beta-D-ribosyl)imidazole-4-carboxamide + L-glutamine = D-erythro-1-(imidazol-4-yl)glycerol 3-phosphate + 5-amino-1-(5-phospho-beta-D-ribosyl)imidazole-4-carboxamide + L-glutamate + H(+) [RHEA:24793]
Step 5 of 9: imidazole glycerol-phosphate synthase (EC 4.3.2.10); glutaminase (EC 3.5.1.2). Genes: hisH (C273_00860, K9B6R8)
  5-[(5-phospho-1-deoxy-D-ribulos-1-ylimino)methylamino]-1-(5-phospho-beta-D-ribosyl)imidazole-4-carboxamide + L-glutamine = D-erythro-1-(imidazol-4-yl)glycerol 3-phosphate + 5-amino-1-(5-phospho-beta-D-ribosyl)imidazole-4-carboxamide + L-glutamate + H(+) [RHEA:24793]
  L-glutamine + H2O = L-glutamate + NH4(+) [RHEA:15889]
Step 6 of 9: imidazoleglycerol-phosphate dehydratase (EC 4.2.1.19). Genes: hisB (C273_00855, K9AWP7)
  D-erythro-1-(imidazol-4-yl)glycerol 3-phosphate = 3-(imidazol-4-yl)-2-oxopropyl phosphate + H2O [RHEA:11040]
Step 7 of 9: histidinol-phosphate transaminase (EC 2.6.1.9). Genes: hisC (C273_05010, K9AMD4)
  L-histidinol phosphate + 2-oxoglutarate = 3-(imidazol-4-yl)-2-oxopropyl phosphate + L-glutamate [RHEA:23744]
Step 9 of 9: histidinol dehydrogenase (EC 1.1.1.23). Genes: hisD (C273_00845, K9ATA1)
  L-histidinol + 2 NAD(+) + H2O = L-histidine + 2 NADH + 3 H(+) [RHEA:20641]
